Lysine metabolism in Erwinia persicina NBRC 102418
Subsystem of EMBL GEMs Erwinia persicina NBRC 102418, a genome-scale metabolic model of Erwinia persicina NBRC 102418. It holds 6 reactions and 7 genes.
The model file names no subsystems; reactions are grouped by the subsystem or pathway that their identifiers have in BiGG, VMH, KEGG or MetaCyc, so a group may be only a fragment of its pathway.

1. Lysine oxygenase (LYSMO), EC 1.13.12.2
   L-Lysine + O2 -> CO2 + H+ + H2O + 5-Aminopentanamide  (cytosol)

2. APENTAMAH, EC 3.5.1.30
   H2O + 5-Aminopentanamide -> 5-Aminopentanoate + Ammonia  (cytosol)
   Genes: WP_084344201.1

3. 5-aminopentanoate:2-oxoglutarate aminotransferase (APTNAT), EC 2.6.1.48
   2-Oxoglutarate + 5-Aminopentanoate <-> L-Glutamate + 5-Oxopentanoate  (cytosol)
   Genes: gabT [WP_062742679_1]

4. Glutarate-semialdehyde:NAD+ oxidoreductase (OXPTNDH), EC 1.2.1.20
   H2O + NAD+ + 5-Oxopentanoate -> 2 H+ + NADH + Glutarate  (cytosol)
   Genes: cspE [WP_004156612_1] or WP_062742690.1 or WP_062743815.1 or K6L24_RS02080 [WP_062744503_1]

5. Glutaryl-CoA synthetase (GLCOAS), EC 6.2.1.6
   ATP + CoA + Glutarate -> ADP + Phosphate + Glutaryl-CoA  (cytosol)
   Genes: sucD [WP_062748464_1]

6. Glutaryl-CoA dehydrogenase (citosol) (GLUTCOADHc), EC 1.3.99.7
   FAD + H+ + Glutaryl-CoA -> Crotonoyl-CoA + CO2 + FADH2  (cytosol)